# Lrfn2
Organism: Mus musculus (translated from human by orthology)
Identifier: Q80TG9
Protein name: Leucine-rich repeat and fibronectin type-III domain-containing protein 2

Regulation collected from pathway and interaction resources:
- Dlg4 (MAGUK scaffold protein DLG4) activates Lrfn2 [SIGNOR; PMID 21736948]
- Siglec12 (Sialic acid-binding Ig-like lectin 12) acts on Lrfn2 [Cellinker; PMID 32589946]